Organism: Segatella copri DSM 18205, genome GCF_020735445.1 (Bacteroidota); 6 of 16 orthologous groups of one pathway present.

- RpoA, DNA-directed RNA polymerase, alpha subunit/40 kD subunit (COG0202): LK433_RS00375 (WP_006848810.1, 331 aa)
- RpoB, DNA-directed RNA polymerase, beta subunit/140 kD subunit (COG0085): LK433_RS00540 (WP_006848842.1, 1270 aa)
- RpoC, DNA-directed RNA polymerase, beta' subunit/160 kD subunit (COG0086): LK433_RS00535 (WP_006848841.1, 1444 aa)
- RpoD, DNA-directed RNA polymerase, sigma subunit (sigma70/sigma32) (COG0568): LK433_RS07400 (WP_006847470.1, 287 aa), LK433_RS10225 (WP_006846722.1, 290 aa), LK433_RS10245 (WP_006846726.1, 205 aa), LK433_RS11625 (WP_006847025.1, 291 aa)
- RpoE, DNA-directed RNA polymerase specialized sigma subunit, sigma24 family (COG1595): LK433_RS01635 (WP_006849202.1, 171 aa), LK433_RS04425 (WP_006849390.1, 166 aa), LK433_RS04470 (WP_006849380.1, 164 aa), LK433_RS08090 (WP_006849322.1, 159 aa), LK433_RS08155 (WP_006849308.1, 167 aa), LK433_RS08220 (WP_167529952.1, 168 aa), LK433_RS08495 (WP_006848688.1, 197 aa), LK433_RS08760 (WP_006849006.1, 180 aa), LK433_RS09915 (WP_040552751.1, 174 aa), LK433_RS12175 (WP_006846319.1, 198 aa), LK433_RS12870 (WP_006847778.1, 179 aa)
- RpoN, DNA-directed RNA polymerase specialized sigma subunit, sigma54 homolog (COG1508): LK433_RS02325 (WP_006848252.1, 507 aa)
Not found in this genome: RpoE (COG3343), RpoEps (COG5503), RpoF (COG1460), RpoZ (COG1758), FliA (COG1191), RPB5 (COG2012), RPB7 (COG1095), RPB9 (COG1594), RPB11 (COG1761), RPC10 (COG1996)

Pathway or system: RNA polymerase.
